# Nucleotide excision repair - Melioribacter roseus
KEGG pathway mro03420
Organism: Melioribacter roseus (Prokaryotes > Bacteria > Ignavibacteriota > Melioribacter)
Genes are placed on KEGG's reference pathway by orthology. The organism may not use every step.
Class: Genetic Information Processing > Replication and repair

Genes:
MROS_1627: transcription-repair coupling factor [K03723; EC 5.6.2.4]
MROS_1430: excinuclease ABC, A subunit [K03701]
MROS_1961: Excinuclease ABC subunit A [K03701]
MROS_0907: excinuclease ABC, B subunit [K03702]
MROS_2834: excinuclease ABC subunit C [K03703]
MROS_2232: UvrD/REP helicase [K03657; EC 5.6.2.4]
MROS_2465: ATP-dependent DNA helicase [K03657; EC 5.6.2.4]
MROS_2574: DNA polymerase I [K02335; EC 2.7.7.7]
MROS_1743: DNA ligase, NAD-dependent [K01972; EC 6.5.1.2]
